Peptidoglycan recycling in Acanthopleuribacter pedis

Class: Cell wall biogenesis. Proteins placed by automatic annotation (unreviewed entries).

Member: anhydro-N-acetylmuramic acid kinase (EC 2.7.1.170). Genes: anmK (J3U88_07830, A0A8J7Q340)
  1,6-anhydro-N-acetyl-beta-muramate + ATP + H2O = N-acetyl-D-muramate 6-phosphate + ADP + H(+) [RHEA:24952]
